Organism: Asarcornis scutulata. Proteins placed by automatic annotation (unreviewed entries).

Other members. Genes: Phkb (ASASCU_R10763, A0A7K7KPK4), Phka2 (ASASCU_R05845, A0A7K7L8G0), Phka1 (ASASCU_R13634, A0A7K7LJD8)

Pathway: glycogen metabolism (glycan biosynthesis) in Asarcornis scutulata.
